MapMan bin: RNA processing > RNA modification > acetylation
Species: Actinidia chinensis
Database: MapMan bin assignment (PLAZA 5.0)
Identifier: 16.5.9
Parent bin: RNA processing > RNA modification
Child terms with annotated genes: RNA processing > RNA modification > acetylation > tRNA/rRNA cytidine acetyltransferase (2); RNA processing > RNA modification > acetylation > adaptor protein (2)

RNA processing > RNA modification > acetylation > tRNA/rRNA cytidine acetyltransferase (2):
- Actinidia04640
- Actinidia12215

RNA processing > RNA modification > acetylation > adaptor protein (2):
Actinidia06932 Actinidia16353
